Organism: Oropetium thomaeum
Source: OthomaeumCyc enzyme list, placed on PMN pathways by enzyme name (computationally predicted pathway/genome database)

Reaction steps:
1. an oxidized thioredoxin + NADPH + H+ => a reduced thioredoxin + NADP+ (EC 1.8.1.9)
   enzyme: thioredoxin reductase, encoded by Oropetium_20150105_27049, Oropetium_20150105_11271, Oropetium_20150105_12064, Oropetium_20150105_24108, Oropetium_20150105_08775, Oropetium_20150105_10325, Oropetium_20150105_16956, Oropetium_20150105_15698, Oropetium_20150105_26909, Oropetium_20150105_09897, Oropetium_20150105_14433, Oropetium_20150105_19255, Oropetium_20150105_02895, Oropetium_20150105_22261, Oropetium_20150105_02775
   follows step 2
2. a reduced thioredoxin + an oxidized electron carrier => an oxidized thioredoxin + a reduced two electron carrier
   no enzyme is linked to this step in the database

Genes (15): Oropetium_20150105_27049, Oropetium_20150105_11271, Oropetium_20150105_12064, Oropetium_20150105_24108, Oropetium_20150105_08775, Oropetium_20150105_10325, Oropetium_20150105_16956, Oropetium_20150105_15698, Oropetium_20150105_26909, Oropetium_20150105_09897, Oropetium_20150105_14433, Oropetium_20150105_19255, Oropetium_20150105_02895, Oropetium_20150105_22261, Oropetium_20150105_02775

Pathway name: thioredoxin pathway

Identifier: THIOREDOX-PWY
Pathway class: Reductant Biosynthesis
Evidence in the reference record: experimental

Summary (from the reference record of this pathway):
General background: Thioredoxins are ubiquitous small proteins, i.e. thiol:disulfide oxidoreductases, which contain a reactive disulfide bridge. Therefore reduced thioredoxins have the ability to regulate a vast number of physiological functions by reducing disulfide bridges on target proteins. The so oxidized thiredoxins are then reduced back by thioredoxin reductases; the cyclic process referred to as thioredoxin system [PMID 15012197]. Thioredoxins are found in different cellular components such as cytosol (TRXh), mitochondria and chloroplasts (TRXm, f, x and y). Those thioredoxins are reduced by different electron donor systems; the chloroplastic thioredoxins using ferredoxin and the cytosolic/mitochondrial thioredoxins NADPH as electron source [PMID 15642341]. About the pathway: Two genes (NTRA, NTRB) encoding cytosolic and mitochondrial isoforms of thioredoxin disulfide reductase have been identified and partially characterized in Arabidopsis thaliana [PMID 8308900]. Using knock-out mutants of Arabidopsis the two genes have been shown to both express two splice variants each, encoding for cytosolic and mitochondrial isoforms. The results indicate that NTRA codes mainly for the cytosolic isoform and NTRB represents the major mitochondrial form [PMID 8308900] [PMID 15642341]. Recently a third isoform NTRC has been identified in rice which counterpart in Arabidopsis thaliana appears to be involved in plant protection against oxidative stress [PMID 15292215].
